Organism: Deinococcus peraridilitoris DSM 19664. Proteins placed by automatic annotation (unreviewed entries).

Sub-pathway: pyridoxal 5'-phosphate from pyridoxal
Step 1 of 1: pyridoxal kinase (EC 2.7.1.35). Genes: pdxY (Deipe_2641, L0A2Q4)
  pyridoxal + ATP = pyridoxal 5'-phosphate + ADP + H(+) [RHEA:10224]

Sub-pathway: pyridoxal 5'-phosphate from pyridoxine 5'-phosphate
Step 1 of 1: pyridoxal 5'-phosphate synthase (EC 1.4.3.5). Genes: pdxH (Deipe_0227, K9ZXA4)
  pyridoxine 5'-phosphate + O2 = pyridoxal 5'-phosphate + H2O2 [RHEA:15149]
  pyridoxamine 5'-phosphate + O2 + H2O = pyridoxal 5'-phosphate + H2O2 + NH4(+) [RHEA:15817]

Pathway: pyridoxal 5'-phosphate salvage (cofactor metabolism) in Deinococcus peraridilitoris DSM 19664.
